Mucilaginibacter sp. PAMB04274
==============================

Carbohydrate-active enzymes of this genome, by CAZy family (locus or protein name [GenBank protein]).
Taxonomy ID: 3138568
Lineage: cellular organisms; Bacteria; Pseudomonadati; FCB group; Bacteroidota/Chlorobiota group; Bacteroidota; Sphingobacteriia; Sphingobacteriales; Sphingobacteriaceae; Mucilaginibacter; unclassified Mucilaginibacter
Glycoside Hydrolases (GH) in 221 proteins; GlycosylTransferases (GT) in 97 proteins; Polysaccharide Lyases (PL) in 22 proteins; Carbohydrate Esterases (CE) in 29 proteins; Carbohydrate-Binding Modules (CBM) in 35 proteins

GH1 (3): ABDD95_10480 [XAR19882.1]; ABDD95_05375 [XAR18883.1]; ABDD95_04305 [XAR18674.1]
GH2 (23): ABDD95_11125 [XAR20008.1]; ABDD95_04115 [XAR18637.1]; ABDD95_16795 (GalB) [XAR16498.1]; ABDD95_14045 [XAR15967.1]; ABDD95_23070 (GalB) [XAR17734.1]; ABDD95_14060 [XAR15970.1]; ABDD95_04230 [XAR18659.1]; ABDD95_02085 [XAR18250.1]; ABDD95_22530 [XAR17626.1]; ABDD95_13995 [XAR15957.1]; ABDD95_12320 [XAR15629.1]; ABDD95_22685 [XAR17657.1]; ABDD95_02045 [XAR18242.1]; ABDD95_04180 [XAR18649.1]; ABDD95_09250 [XAR19641.1]; ABDD95_11140 [XAR20011.1]; ABDD95_05325 [XAR18874.1]; ABDD95_22390 [XAR17598.1]; ABDD95_02060 [XAR18245.1]; ABDD95_12235 [XAR15613.1]; ABDD95_09775 [XAR19745.1]; ABDD95_12140 [XAR15594.1]; ABDD95_19120 [XAR20161.1]
GH2+CBM57+CBM97 (1): ABDD95_04100 [XAR18634.1]
GH2+CBMnc (3): ABDD95_11930 [XAR15552.1]; ABDD95_12255 [XAR15617.1]; ABDD95_17520 [XAR16641.1]
GH3 (15): ABDD95_12380 [XAR15641.1]; ABDD95_15105 [XAR16175.1]; ABDD95_01870 [XAR18208.1]; ABDD95_15735 [XAR16296.1]; ABDD95_07985 [XAR19399.1]; ABDD95_09750 [XAR19740.1]; ABDD95_12095 [XAR15585.1]; ABDD95_23130 [XAR17745.1]; ABDD95_00850 [XAR18007.1]; ABDD95_11145 [XAR20012.1]; ABDD95_12040 (BglX) [XAR15574.1]; ABDD95_12315 [XAR15628.1]; ABDD95_11135 (BglX) [XAR20010.1]; ABDD95_22595 (Xyl3A) [XAR17639.1]; ABDD95_05340 [XAR18877.1]
GH5 (2): ABDD95_13780 [XAR15914.1]; ABDD95_02510 [XAR18328.1]
GH5+CBM6 (1): ABDD95_09790 [XAR19748.1]
GH8 (1): ABDD95_22665 [XAR17653.1]
GH10 (6): ABDD95_12185 [XAR15603.1]; ABDD95_09505 [XAR19691.1]; ABDD95_22645 [XAR17649.1]; ABDD95_05335 [XAR18876.1]; ABDD95_17675 [XAR16672.1]; ABDD95_05330 [XAR18875.1]
GH13 (5): ABDD95_15225 [XAR16198.1]; ABDD95_20075 [XAR17145.1]; ABDD95_23065 [XAR17733.1]; ABDD95_04415 (TreS) [XAR18696.1]; ABDD95_04410 [XAR18695.1]
GH13+GH77 (1): ABDD95_09430 (TreY) [XAR19676.1]
GH15 (1): ABDD95_10995 [XAR19983.1]
GH16 (5): ABDD95_14040 [XAR15966.1]; ABDD95_11090 [XAR20001.1]; ABDD95_17545 [XAR16646.1]; ABDD95_01865 [XAR18207.1]; ABDD95_14050 [XAR15968.1]
GH18 (2): ABDD95_12290 [XAR15623.1]; ABDD95_07995 [XAR19401.1]
GH18+CE4+GT2 (1): ABDD95_17975 [XAR16731.1]
GH19 (1): ABDD95_15440 [XAR16240.1]
GH20 (5): ABDD95_12075 [XAR15581.1]; ABDD95_14520 [XAR16061.1]; ABDD95_12335 [XAR15632.1]; ABDD95_23100 [XAR17739.1]; ABDD95_15930 [XAR16335.1]
GH23 (1): ABDD95_03490 [XAR18514.1]
GH23+CBM50 (1): ABDD95_03610 [XAR18537.1]
GH25 (1): ABDD95_01770 [XAR18189.1]
GH26 (1): ABDD95_06835 [XAR19171.1]
GH28 (10): ABDD95_02075 [XAR18248.1]; ABDD95_14910 [XAR16136.1]; ABDD95_04040 [XAR18622.1]; ABDD95_11230 [XAR20028.1]; ABDD95_18480 [XAR16832.1]; ABDD95_12370 [XAR15639.1]; ABDD95_06915 [XAR19187.1]; ABDD95_02040 [XAR18241.1]; ABDD95_19125 [XAR16959.1]; ABDD95_07915 [XAR19385.1]
GH29 (1): ABDD95_12330 [XAR15631.1]
GH30 (3): ABDD95_05475 [XAR18903.1]; ABDD95_05320 [XAR18873.1]; ABDD95_05480 [XAR18904.1]
GH31 (5): ABDD95_22565 [XAR17633.1]; ABDD95_22580 [XAR17636.1]; ABDD95_06130 [XAR19033.1]; ABDD95_04985 [XAR18807.1]; ABDD95_02070 [XAR18247.1]
GH33 (3): ABDD95_22515 [XAR17623.1]; ABDD95_04195 [XAR18652.1]; ABDD95_22505 [XAR17621.1]
GH35 (3): ABDD95_22680 [XAR17656.1]; ABDD95_14055 [XAR15969.1]; ABDD95_12340 [XAR15633.1]
GH36 (1): ABDD95_11120 [XAR20007.1]
GH37 (1): ABDD95_21500 (TreF) [XAR17423.1]
GH39 (2): ABDD95_12220 [XAR15610.1]; ABDD95_14000 [XAR15958.1]
GH42 (2): ABDD95_19145 [XAR16963.1]; ABDD95_15715 [XAR16292.1]
GH43 (10): ABDD95_14065 [XAR15971.1]; ABDD95_02080 [XAR18249.1]; ABDD95_07900 [XAR19382.1]; ABDD95_12030 [XAR15572.1]; ABDD95_02020 [XAR18237.1]; ABDD95_05380 [XAR18884.1]; ABDD95_04165 [XAR18646.1]; ABDD95_04385 [XAR18690.1]; ABDD95_05985 [XAR19005.1]; ABDD95_14005 [XAR15959.1]
GH43+CBM6 (4): ABDD95_22605 [XAR17641.1]; ABDD95_22590 [XAR17638.1]; ABDD95_22575 [XAR17635.1]; ABDD95_22535 [XAR17627.1]
GH43+CBM91 (5): ABDD95_23405 [XAR17799.1]; ABDD95_04380 [XAR18689.1]; ABDD95_22625 [XAR17645.1]; ABDD95_07875 [XAR19377.1]; ABDD95_22660 [XAR17652.1]
GH43+CBM91+CBM6 (1): ABDD95_22670 [XAR17654.1]
GH43+GH43 (1): ABDD95_14085 [XAR15975.1]
GH51 (3): ABDD95_02105 [XAR18254.1]; ABDD95_09545 [XAR19699.1]; ABDD95_14095 [XAR15977.1]
GH53 (3): ABDD95_18860 [XAR16908.1]; ABDD95_22405 [XAR17601.1]; ABDD95_22395 [XAR17599.1]
GH53+CBM61 (1): ABDD95_00840 [XAR18005.1]
GH67 (1): ABDD95_09470 [XAR19684.1]
GH73 (2): ABDD95_15640 [XAR16280.1]; ABDD95_00305 [XAR17903.1]
GH73+CBM50 (1): ABDD95_00300 [XAR17902.1]
GH78 (3): ABDD95_04185 [XAR18650.1]; ABDD95_04225 [XAR18658.1]; ABDD95_04105 [XAR18635.1]
GH87 (1): ABDD95_13985 [XAR15955.1]
GH88 (7): ABDD95_12225 [XAR15611.1]; ABDD95_14075 [XAR15973.1]; ABDD95_19825 [XAR17097.1]; ABDD95_00825 [XAR18002.1]; ABDD95_07855 [XAR19373.1]; ABDD95_09765 [XAR19743.1]; ABDD95_23030 [XAR17726.1]
GH92 (7): ABDD95_23025 [XAR17725.1]; ABDD95_02420 [XAR20128.1]; ABDD95_12325 [XAR15630.1]; ABDD95_12240 [XAR15614.1]; ABDD95_18500 [XAR16836.1]; ABDD95_06945 [XAR19193.1]; ABDD95_10115 [XAR19811.1]
GH95 (2): ABDD95_04095 [XAR18633.1]; ABDD95_22635 [XAR17647.1]
GH97 (8): ABDD95_07880 [XAR19378.1]; ABDD95_01945 [XAR18222.1]; ABDD95_18490 [XAR16834.1]; ABDD95_22600 [XAR17640.1]; ABDD95_13960 [XAR15950.1]; ABDD95_23080 [XAR17736.1]; ABDD95_07860 [XAR19374.1]; ABDD95_22570 [XAR17634.1]
GH105 (5): ABDD95_11085 [XAR20000.1]; ABDD95_02065 [XAR18246.1]; ABDD95_02015 [XAR18236.1]; ABDD95_23145 [XAR17748.1]; ABDD95_04050 [XAR18624.1]
GH106 (3): ABDD95_19130 [XAR16960.1]; ABDD95_04235 [XAR18660.1]; ABDD95_02095 [XAR18252.1]
GH110 (1): ABDD95_18470 [XAR16830.1]
GH115 (4): ABDD95_19140 [XAR16962.1]; ABDD95_02100 [XAR18253.1]; ABDD95_09500 [XAR19690.1]; ABDD95_12175 [XAR15601.1]
GH117 (1): ABDD95_14100 [XAR15978.1]
GH125 (1): ABDD95_12275 [XAR15620.1]
GH127 (1): ABDD95_04240 [XAR18661.1]
GH130 (1): ABDD95_06735 [XAR19151.1]
GH137 (1): ABDD95_04110 [XAR18636.1]
GH138 (1): ABDD95_04090 [XAR18632.1]
GH139 (1): ABDD95_04245 [XAR18662.1]
GH140 (1): ABDD95_04160 [XAR18645.1]
GH141 (1): ABDD95_04210 [XAR18655.1]
GH142 (1): ABDD95_04085 [XAR18631.1]
GH143 (1): ABDD95_04170 [XAR18647.1]
GH144 (1): ABDD95_12025 [XAR15571.1]
GH146 (1): ABDD95_22640 [XAR17648.1]
GH147 (1): ABDD95_22400 [XAR17600.1]
GH154 (4): ABDD95_13990 [XAR15956.1]; ABDD95_12230 [XAR15612.1]; ABDD95_14070 [XAR15972.1]; ABDD95_12365 [XAR15638.1]
GH158 (1): ABDD95_01915 [XAR18217.1]
GH159 (1): ABDD95_02025 [XAR18238.1]
GH164 (1): ABDD95_17525 [XAR16642.1]
GH171 (2): ABDD95_22740 [XAR17668.1]; ABDD95_09560 [XAR19702.1]
GHnc (6): ABDD95_17580 [XAR16653.1]; ABDD95_06005 [XAR19009.1]; ABDD95_17575 [XAR16652.1]; ABDD95_19940 [XAR17120.1]; ABDD95_17515 [XAR16640.1]; ABDD95_09270 [XAR19645.1]
GT1 (1): ABDD95_17845 [XAR16706.1]
GT2 (32): ABDD95_10875 [XAR19959.1]; ABDD95_13130 [XAR15786.1]; ABDD95_19745 [XAR17082.1]; ABDD95_19720 [XAR17077.1]; ABDD95_19685 [XAR17070.1]; ABDD95_21345 [XAR17394.1]; ABDD95_02495 [XAR18325.1]; ABDD95_16090 [XAR16365.1]; ABDD95_03975 [XAR18609.1]; ABDD95_03965 (fragment) [XAR18607.1]; ABDD95_13580 [XAR15874.1]; ABDD95_17900 [XAR16716.1]; ABDD95_10210 [XAR19830.1]; ABDD95_11660 [XAR20112.1]; ABDD95_11360 [XAR20054.1]; ABDD95_06975 [XAR19199.1]; ABDD95_09265 [XAR19644.1]; ABDD95_19725 [XAR17078.1]; ABDD95_21340 [XAR17393.1]; ABDD95_14790 [XAR16114.1]; ABDD95_00315 (fragment) [XAR17905.1]; ABDD95_19680 [XAR17069.1]; ABDD95_08870 [XAR19573.1]; ABDD95_14180 [XAR15994.1]; ABDD95_02315 [XAR18296.1]; ABDD95_19660 [XAR17065.1]; ABDD95_10675 [XAR19921.1]; ABDD95_21350 [XAR17395.1]; ABDD95_15860 [XAR16321.1]; ABDD95_04790 [XAR18770.1]; ABDD95_05420 [XAR18892.1]; ABDD95_15865 [XAR16322.1]
GT4 (27): ABDD95_06740 [XAR19152.1]; ABDD95_11670 [XAR20114.1]; ABDD95_15500 [XAR16252.1]; ABDD95_16100 [XAR16367.1]; ABDD95_16095 [XAR16366.1]; ABDD95_03985 [XAR18611.1]; ABDD95_16080 [XAR16363.1]; ABDD95_06745 [XAR19153.1]; ABDD95_04310 (fragment) [XAR18675.1]; ABDD95_08885 [XAR19576.1]; ABDD95_16110 [XAR16369.1]; ABDD95_15495 [XAR16251.1]; ABDD95_09235 (fragment) [XAR19638.1]; ABDD95_16115 [XAR16370.1]; ABDD95_08880 [XAR19575.1]; ABDD95_11650 [XAR20110.1]; ABDD95_05405 [XAR18889.1]; ABDD95_11645 [XAR20109.1]; ABDD95_16130 [XAR16373.1]; ABDD95_08855 [XAR19570.1]; ABDD95_11680 [XAR20116.1]; ABDD95_17895 [XAR16715.1]; ABDD95_21355 [XAR17396.1]; ABDD95_09280 (fragment) [XAR19647.1]; ABDD95_08860 [XAR19571.1]; ABDD95_05885 [XAR18985.1]; ABDD95_03470 (BshA) [XAR18510.1]
GT5 (2): ABDD95_01435 (fragment) [XAR18123.1]; ABDD95_00400 [XAR17922.1]
GT8 (3): ABDD95_10870 [XAR19958.1]; ABDD95_03980 [XAR18610.1]; ABDD95_04785 [XAR18769.1]
GT9 (2): ABDD95_15405 (fragment) [XAR16233.1]; ABDD95_06105 [XAR19028.1]
GT14 (3): ABDD95_09275 [XAR19646.1]; ABDD95_19635 [XAR17060.1]; ABDD95_19695 [XAR17072.1]
GT19 (1): ABDD95_19765 (LpxB) [XAR17086.1]
GT20 (1): ABDD95_11000 [XAR19984.1]
GT26 (2): ABDD95_08895 [XAR19578.1]; ABDD95_05395 [XAR18887.1]
GT28 (1): ABDD95_16345 (MurG) [XAR16410.1]
GT30 (1): ABDD95_02345 [XAR18302.1]
GT35 (2): ABDD95_20840 (GlgP) [XAR17295.1]; ABDD95_11215 (GlgP) [XAR20025.1]
GT51 (4): ABDD95_10105 [XAR19809.1]; ABDD95_17115 [XAR16562.1]; ABDD95_05200 (MtgA) [XAR18850.1]; ABDD95_01220 [XAR18080.1]
GT119 (3): ABDD95_16350 [XAR16411.1]; ABDD95_05640 (RodA) [XAR18936.1]; ABDD95_11860 [XAR15538.1]
GTnc (11): ABDD95_00035 [XAR17854.1]; ABDD95_16135 [XAR16374.1]; ABDD95_08850 [XAR19569.1]; ABDD95_16120 [XAR16371.1]; ABDD95_06050 [XAR19018.1]; ABDD95_00235 [XAR17889.1]; ABDD95_19675 [XAR17068.1]; ABDD95_21360 [XAR17397.1]; ABDD95_08830 [XAR19565.1]; ABDD95_08790 [XAR19557.1]; ABDD95_16125 [XAR16372.1]
PL1 (4): ABDD95_04150 [XAR20135.1]; ABDD95_08190 [XAR19437.1]; ABDD95_14375 [XAR16032.1]; ABDD95_22845 [XAR17689.1]
PL4 (1): ABDD95_02275 [XAR18288.1]
PL6 (1): ABDD95_09785 (fragment) [XAR19747.1]
PL7 (1): ABDD95_13900 [XAR15938.1]
PL10 (2): ABDD95_14365 (PelA) [XAR16030.1]; ABDD95_04060 (PelA) [XAR18626.1]
PL11 (2): ABDD95_05515 [XAR18911.1]; ABDD95_02000 [XAR18233.1]
PL17 (1): ABDD95_13940 [XAR15946.1]
PL22 (1): ABDD95_02035 [XAR18240.1]
PL33 (1): ABDD95_23140 [XAR17747.1]
PL35 (1): ABDD95_00830 [XAR18003.1]
PL36 (2): ABDD95_08240 [XAR19447.1]; ABDD95_08235 [XAR19446.1]
PL37 (1): ABDD95_04770 [XAR18766.1]
PL38 (1): ABDD95_09760 [XAR19742.1]
PL40 (1): ABDD95_23035 [XAR17727.1]
PL42 (1): ABDD95_19830 [XAR17098.1]
PLnc (1): ABDD95_05450 [XAR18898.1]
CE2 (1): ABDD95_11940 (fragment) [XAR15554.1]
CE4 (1): ABDD95_02925 [XAR18406.1]
CE6 (2): ABDD95_17510 [XAR16639.1]; ABDD95_22615 [XAR17643.1]
CE8 (3): ABDD95_04045 [XAR18623.1]; ABDD95_04055 [XAR18625.1]; ABDD95_01875 [XAR18209.1]
CE9 (1): ABDD95_21795 (NagA) [XAR17481.1]
CE11 (1): ABDD95_00130 [XAR20170.1]
CE12 (5): ABDD95_04035 [XAR18621.1]; ABDD95_02055 [XAR18244.1]; ABDD95_02030 [XAR18239.1]; ABDD95_18485 [XAR16833.1]; ABDD95_02050 [XAR18243.1]
CE14 (1): ABDD95_06210 (Bshb1) [XAR20140.1]
CE15 (2): ABDD95_19880 [XAR17108.1]; ABDD95_11130 [XAR20009.1]
CE19 (1): ABDD95_04200 [XAR18653.1]
CE20 (8): ABDD95_00835 [XAR18004.1]; ABDD95_04250 [XAR18663.1]; ABDD95_18460 (fragment) [XAR16828.1]; ABDD95_23440 [XAR17805.1]; ABDD95_10760 [XAR19937.1]; ABDD95_18465 (fragment) [XAR16829.1]; ABDD95_04175 [XAR18648.1]; ABDD95_18215 [XAR16779.1]
CEnc (2): ABDD95_02555 [XAR18337.1]; ABDD95_02560 [XAR18338.1]
CBM22 (1): ABDD95_23060 [XAR17732.1]
CBM35 (1): ABDD95_11080 [XAR19999.1]
CBM48+GH13 (4): ABDD95_09435 (TreZ) [XAR19677.1]; ABDD95_04420 (GlgB) [XAR18697.1]; ABDD95_13060 (GlgB) [XAR15773.1]; ABDD95_09440 (GlgX) [XAR19678.1]
CBM50 (1): ABDD95_06620 [XAR19128.1]
CBM51+GH27 (1): ABDD95_22585 [XAR17637.1]
CBM67+GH78 (2): ABDD95_12375 [XAR15640.1]; ABDD95_16010 [XAR16351.1]
CBM103+CBM102 (1): ABDD95_01860 [XAR18206.1]
CBM108 (1): ABDD95_07845 [XAR19371.1]
CBMnc+CBMnc+CBM96 (1): ABDD95_12245 [XAR15615.1]